Organism: Loxia curvirostra. Proteins placed by automatic annotation (unreviewed entries).

Sub-pathway: pyridoxine 5'-phosphate from D-erythrose 4-phosphate
Step 3 of 5: phosphoserine transaminase (EC 2.6.1.52). Genes: Psat1 (LOXCUR_R14988, A0A7K7IC00)
  O-phospho-L-serine + 2-oxoglutarate = 3-phosphooxypyruvate + L-glutamate [RHEA:14329]

Pathway: pyridoxine 5'-phosphate biosynthesis (cofactor biosynthesis) in Loxia curvirostra.
